Organism: Halobacillus halophilus DSM 2266, genome GCF_000284515.1 (Bacilli); 2 of 3 orthologous groups of one pathway present.

- LipA, Lipoate synthase (COG0320; EC 2.8.1.8): HBHAL_RS05480 (WP_014642350.1, 314 aa)
- LplA, Lipoate-protein ligase A (COG0095; EC 6.3.1.20): HBHAL_RS05485 (WP_014642351.1, 271 aa), HBHAL_RS06190 (WP_041601225.1, 333 aa), HBHAL_RS17690 (WP_014644880.1, 280 aa)
Not found in this genome: LipB (COG0321)

Pathway or system: Lipoate biosynthesis.
